Organism: Paulinella micropora. Proteins placed by automatic annotation (unreviewed entries).

Sub-pathway: GMP from XMP (L-Gln route)
Step 1 of 1: GMP synthase (glutamine-hydrolyzing) (EC 6.3.5.2). Genes: guaA (PMYN1_Chma381, A0A1L5YBY3)
  XMP + L-glutamine + ATP + H2O = GMP + L-glutamate + AMP + diphosphate + 2 H(+) [RHEA:11680]

Pathway: GMP biosynthesis (purine metabolism) in Paulinella micropora.
